AGORA2 Bacillus cereus Rock3 28: Peptide metabolism
Organism: Bacillus cereus Rock3 28
18 reactions and 8 genes.

- L-alanyl-L-aspartate + Water <=> L-alanine + L-aspartate in the cytosol. Hydrolysis of L-alanyl-L-aspartate (EC 3.4.11.23), encoded by (Bacillus_cereus_Rock3_28__.RAST.CDS.1469 or Bacillus_cereus_Rock3_28__.RAST.CDS.116 or Bacillus_cereus_Rock3_28__.RAST.CDS.5246) or (Bacillus_cereus_Rock3_28__.RAST.CDS.5566 or Bacillus_cereus_Rock3_28__.RAST.CDS.4834) or (Bacillus_cereus_Rock3_28__.RAST.CDS.3734 or Bacillus_cereus_Rock3_28__.RAST.CDS.4161) or Bacillus_cereus_Rock3_28__.RAST.CDS.2328.
- L-alanyl-L-glutamine + Water <=> L-alanine + L-glutamine in the cytosol. Hydrolysis of L-alanyl-L-glutamine (EC 3.4.11.23), encoded by (Bacillus_cereus_Rock3_28__.RAST.CDS.1469 or Bacillus_cereus_Rock3_28__.RAST.CDS.116 or Bacillus_cereus_Rock3_28__.RAST.CDS.5246) or (Bacillus_cereus_Rock3_28__.RAST.CDS.4834 or Bacillus_cereus_Rock3_28__.RAST.CDS.5566) or (Bacillus_cereus_Rock3_28__.RAST.CDS.3734 or Bacillus_cereus_Rock3_28__.RAST.CDS.4161) or Bacillus_cereus_Rock3_28__.RAST.CDS.2328.
- L-alanyl-L-glutamate + Water <=> L-alanine + L-glutamate in the cytosol. Hydrolysis of L-alanyl-L-glutamate (EC 3.4.11.23), encoded by (Bacillus_cereus_Rock3_28__.RAST.CDS.116 or Bacillus_cereus_Rock3_28__.RAST.CDS.1469 or Bacillus_cereus_Rock3_28__.RAST.CDS.5246) or (Bacillus_cereus_Rock3_28__.RAST.CDS.5566 or Bacillus_cereus_Rock3_28__.RAST.CDS.4834) or (Bacillus_cereus_Rock3_28__.RAST.CDS.3734 or Bacillus_cereus_Rock3_28__.RAST.CDS.4161) or Bacillus_cereus_Rock3_28__.RAST.CDS.2328.
- L-alanylglycine + Water <=> L-alanine + Glycine in the cytosol. Hydrolysis of L-alanylglycine (EC 3.4.11.23), encoded by (Bacillus_cereus_Rock3_28__.RAST.CDS.5246 or Bacillus_cereus_Rock3_28__.RAST.CDS.1469 or Bacillus_cereus_Rock3_28__.RAST.CDS.116) or (Bacillus_cereus_Rock3_28__.RAST.CDS.4834 or Bacillus_cereus_Rock3_28__.RAST.CDS.5566) or (Bacillus_cereus_Rock3_28__.RAST.CDS.4161 or Bacillus_cereus_Rock3_28__.RAST.CDS.3734) or Bacillus_cereus_Rock3_28__.RAST.CDS.2328.
- L-alanyl-L-histidine + Water <=> L-alanine + L-histidine in the cytosol. Hydrolysis of L-alanyl-L-histidine (EC 3.4.11.23), encoded by (Bacillus_cereus_Rock3_28__.RAST.CDS.116 or Bacillus_cereus_Rock3_28__.RAST.CDS.1469 or Bacillus_cereus_Rock3_28__.RAST.CDS.5246) or (Bacillus_cereus_Rock3_28__.RAST.CDS.5566 or Bacillus_cereus_Rock3_28__.RAST.CDS.4834) or (Bacillus_cereus_Rock3_28__.RAST.CDS.4161 or Bacillus_cereus_Rock3_28__.RAST.CDS.3734) or Bacillus_cereus_Rock3_28__.RAST.CDS.2328.
- L-alanyl-L-leucine + Water <=> L-alanine + L-leucine in the cytosol. Hydrolysis of L-alanyl-L-leucine (EC 3.4.11.23), encoded by (Bacillus_cereus_Rock3_28__.RAST.CDS.116 or Bacillus_cereus_Rock3_28__.RAST.CDS.1469 or Bacillus_cereus_Rock3_28__.RAST.CDS.5246) or (Bacillus_cereus_Rock3_28__.RAST.CDS.4834 or Bacillus_cereus_Rock3_28__.RAST.CDS.5566) or (Bacillus_cereus_Rock3_28__.RAST.CDS.3734 or Bacillus_cereus_Rock3_28__.RAST.CDS.4161) or Bacillus_cereus_Rock3_28__.RAST.CDS.2328.
- L-alanyl-L-threonine + Water <=> L-alanine + L-threonine in the cytosol. Hydrolysis of L-alanyl-L-threonine (EC 3.4.11.23), encoded by (Bacillus_cereus_Rock3_28__.RAST.CDS.5246 or Bacillus_cereus_Rock3_28__.RAST.CDS.116 or Bacillus_cereus_Rock3_28__.RAST.CDS.1469) or (Bacillus_cereus_Rock3_28__.RAST.CDS.5566 or Bacillus_cereus_Rock3_28__.RAST.CDS.4834) or (Bacillus_cereus_Rock3_28__.RAST.CDS.3734 or Bacillus_cereus_Rock3_28__.RAST.CDS.4161) or Bacillus_cereus_Rock3_28__.RAST.CDS.2328.
- Water + L-methionyl-L-alanine <=> L-alanine + L-methionine in the cytosol. Hydrolysis of L-methionyl-L-alanine (EC 3.4.11.23), encoded by (Bacillus_cereus_Rock3_28__.RAST.CDS.5246 or Bacillus_cereus_Rock3_28__.RAST.CDS.116 or Bacillus_cereus_Rock3_28__.RAST.CDS.1469) or (Bacillus_cereus_Rock3_28__.RAST.CDS.4834 or Bacillus_cereus_Rock3_28__.RAST.CDS.5566) or (Bacillus_cereus_Rock3_28__.RAST.CDS.3734 or Bacillus_cereus_Rock3_28__.RAST.CDS.4161) or Bacillus_cereus_Rock3_28__.RAST.CDS.2328.
- Glycyl-L-methionine + Water <=> Glycine + L-methionine in the cytosol. Hydrolysis of Glycyl-L-methionine (EC 3.4.11.23), encoded by (Bacillus_cereus_Rock3_28__.RAST.CDS.1469 or Bacillus_cereus_Rock3_28__.RAST.CDS.116 or Bacillus_cereus_Rock3_28__.RAST.CDS.5246) or (Bacillus_cereus_Rock3_28__.RAST.CDS.5566 or Bacillus_cereus_Rock3_28__.RAST.CDS.4834) or (Bacillus_cereus_Rock3_28__.RAST.CDS.3734 or Bacillus_cereus_Rock3_28__.RAST.CDS.4161) or Bacillus_cereus_Rock3_28__.RAST.CDS.2328.
- Glycyl-L-asparagine + Water <=> L-asparagine + Glycine in the cytosol. Hydrolysis of Glycyl-L-asparagine (EC 3.4.11.23), encoded by (Bacillus_cereus_Rock3_28__.RAST.CDS.116 or Bacillus_cereus_Rock3_28__.RAST.CDS.1469 or Bacillus_cereus_Rock3_28__.RAST.CDS.5246) or (Bacillus_cereus_Rock3_28__.RAST.CDS.4834 or Bacillus_cereus_Rock3_28__.RAST.CDS.5566) or (Bacillus_cereus_Rock3_28__.RAST.CDS.3734 or Bacillus_cereus_Rock3_28__.RAST.CDS.4161) or Bacillus_cereus_Rock3_28__.RAST.CDS.2328.
- Glycyl-L-aspartate + Water <=> L-aspartate + Glycine in the cytosol. Hydrolysis of Glycyl-L-aspartate (EC 3.4.11.23), encoded by (Bacillus_cereus_Rock3_28__.RAST.CDS.5246 or Bacillus_cereus_Rock3_28__.RAST.CDS.1469 or Bacillus_cereus_Rock3_28__.RAST.CDS.116) or (Bacillus_cereus_Rock3_28__.RAST.CDS.5566 or Bacillus_cereus_Rock3_28__.RAST.CDS.4834) or (Bacillus_cereus_Rock3_28__.RAST.CDS.3734 or Bacillus_cereus_Rock3_28__.RAST.CDS.4161) or Bacillus_cereus_Rock3_28__.RAST.CDS.2328.
- Glycyl-L-glutamine + Water <=> L-glutamine + Glycine in the cytosol. Hydrolysis of Glycyl-L-glutamine (EC 3.4.11.23), encoded by (Bacillus_cereus_Rock3_28__.RAST.CDS.116 or Bacillus_cereus_Rock3_28__.RAST.CDS.1469 or Bacillus_cereus_Rock3_28__.RAST.CDS.5246) or (Bacillus_cereus_Rock3_28__.RAST.CDS.4834 or Bacillus_cereus_Rock3_28__.RAST.CDS.5566) or (Bacillus_cereus_Rock3_28__.RAST.CDS.3734 or Bacillus_cereus_Rock3_28__.RAST.CDS.4161) or Bacillus_cereus_Rock3_28__.RAST.CDS.2328.
- Glycyl-L-glutamate + Water <=> L-glutamate + Glycine in the cytosol. Hydrolysis of Glycyl-L-glutamate (EC 3.4.11.23), encoded by (Bacillus_cereus_Rock3_28__.RAST.CDS.5246 or Bacillus_cereus_Rock3_28__.RAST.CDS.116 or Bacillus_cereus_Rock3_28__.RAST.CDS.1469) or (Bacillus_cereus_Rock3_28__.RAST.CDS.4834 or Bacillus_cereus_Rock3_28__.RAST.CDS.5566) or (Bacillus_cereus_Rock3_28__.RAST.CDS.3734 or Bacillus_cereus_Rock3_28__.RAST.CDS.4161) or Bacillus_cereus_Rock3_28__.RAST.CDS.2328.
- Glycylleucine + Water <=> Glycine + L-leucine in the cytosol. Hydrolysis of Glycylleucine (EC 3.4.11.2), encoded by (Bacillus_cereus_Rock3_28__.RAST.CDS.5246 or Bacillus_cereus_Rock3_28__.RAST.CDS.116 or Bacillus_cereus_Rock3_28__.RAST.CDS.1469) or (Bacillus_cereus_Rock3_28__.RAST.CDS.4834 or Bacillus_cereus_Rock3_28__.RAST.CDS.5566) or (Bacillus_cereus_Rock3_28__.RAST.CDS.3734 or Bacillus_cereus_Rock3_28__.RAST.CDS.4161) or Bacillus_cereus_Rock3_28__.RAST.CDS.2328.
- Glycylphenylalanine + Water <=> Glycine + L-phenylalanine in the cytosol. Hydrolysis of Glycylphenylalanine (EC 3.4.11.2), encoded by (Bacillus_cereus_Rock3_28__.RAST.CDS.1469 or Bacillus_cereus_Rock3_28__.RAST.CDS.116 or Bacillus_cereus_Rock3_28__.RAST.CDS.5246) or (Bacillus_cereus_Rock3_28__.RAST.CDS.5566 or Bacillus_cereus_Rock3_28__.RAST.CDS.4834) or (Bacillus_cereus_Rock3_28__.RAST.CDS.3734 or Bacillus_cereus_Rock3_28__.RAST.CDS.4161) or Bacillus_cereus_Rock3_28__.RAST.CDS.2328.
- Glycylproline + Water <=> Glycine + L-proline in the cytosol. Hydrolysis of Prolylglycine (EC 3.4.13.18), encoded by (Bacillus_cereus_Rock3_28__.RAST.CDS.5246 or Bacillus_cereus_Rock3_28__.RAST.CDS.116 or Bacillus_cereus_Rock3_28__.RAST.CDS.1469) or (Bacillus_cereus_Rock3_28__.RAST.CDS.5566 or Bacillus_cereus_Rock3_28__.RAST.CDS.4834) or (Bacillus_cereus_Rock3_28__.RAST.CDS.3734 or Bacillus_cereus_Rock3_28__.RAST.CDS.4161) or Bacillus_cereus_Rock3_28__.RAST.CDS.2328.
- Glycyl-L-tyrosine + Water <=> Glycine + L-tyrosine in the cytosol. Hydrolysis of Glycyl-L-tyrosine (EC 3.4.11.23), encoded by (Bacillus_cereus_Rock3_28__.RAST.CDS.5246 or Bacillus_cereus_Rock3_28__.RAST.CDS.1469 or Bacillus_cereus_Rock3_28__.RAST.CDS.116) or (Bacillus_cereus_Rock3_28__.RAST.CDS.4834 or Bacillus_cereus_Rock3_28__.RAST.CDS.5566) or (Bacillus_cereus_Rock3_28__.RAST.CDS.4161 or Bacillus_cereus_Rock3_28__.RAST.CDS.3734) or Bacillus_cereus_Rock3_28__.RAST.CDS.2328.
- Gly-Cys + Water => L-cysteine + Glycine in the cytosol. Gly-Cys aminopeptidase, encoded by (Bacillus_cereus_Rock3_28__.RAST.CDS.116 or Bacillus_cereus_Rock3_28__.RAST.CDS.1469 or Bacillus_cereus_Rock3_28__.RAST.CDS.5246) or (Bacillus_cereus_Rock3_28__.RAST.CDS.4834 or Bacillus_cereus_Rock3_28__.RAST.CDS.5566) or (Bacillus_cereus_Rock3_28__.RAST.CDS.3734 or Bacillus_cereus_Rock3_28__.RAST.CDS.4161) or Bacillus_cereus_Rock3_28__.RAST.CDS.2328.

Genes: Bacillus_cereus_Rock3_28__.RAST.CDS.1469, Bacillus_cereus_Rock3_28__.RAST.CDS.116, Bacillus_cereus_Rock3_28__.RAST.CDS.5246, Bacillus_cereus_Rock3_28__.RAST.CDS.5566, Bacillus_cereus_Rock3_28__.RAST.CDS.4834, Bacillus_cereus_Rock3_28__.RAST.CDS.3734, Bacillus_cereus_Rock3_28__.RAST.CDS.4161, Bacillus_cereus_Rock3_28__.RAST.CDS.2328